Organism: Miscanthus sinensis
Source: MsinensisCyc enzyme list, placed on PMN pathways by enzyme name (computationally predicted pathway/genome database)

Steps:
1. L-dopachrome => 5,6-dihydroxyindole-2-carboxylate (EC 5.3.3.12)
   enzyme: L-dopachrome tautomerase, encoded by MisinT024200, MisinT107200, Misin15G172900, MisinT337800, Misin19G240200, Misin10G027500, MisinT432600, Misin14G085700, Misin14G019900, Misin10G071000
2. 5,6-dihydroxyindole-2-carboxylate + dioxygen + a reduced two electron carrier => indole-5,6-quinone-2-carboxylate + 2 H2O + an oxidized electron carrier
   no enzyme is linked to this step in the database
3. H+ + L-dopachrome => 5,6-dihydroxyindole + CO2 (spontaneous)
4. 5,6-dihydroxyindole + dioxygen + a reduced two electron carrier => indole-5,6-quinone + 2 H2O + an oxidized electron carrier
   no enzyme is linked to this step in the database
5. indole-5,6-quinone + indole-5,6-quinone-2-carboxylate + 5,6-dihydroxyindole-2-carboxylate + 5,6-dihydroxyindole => melanochrome
   no enzyme is linked to this step in the database
   follows step 2
6. n melanochrome => eumelanin
   no enzyme is linked to this step in the database

Genes (10): MisinT024200, MisinT107200, Misin15G172900, MisinT337800, Misin19G240200, Misin10G027500, MisinT432600, Misin14G085700, Misin14G019900, Misin10G071000

This is the pathway eumelanin biosynthesis

Identifier: PWY-6498
Synonyms: melanochrome biosynthesis; melanogenesis
Pathway class: Other Biosynthesis
Evidence in the reference record: computational

Summary (from the reference record of this pathway):
Summary from MetaCyc:

Eumelanin is a common type of melanin pigment, which is found in hair and skin. There are two types of eumelanin, black and brown, which differ by their pattern of polymer bonds. A small amount of black eumelanin in the absence of other pigments causes grey hair, while a small amount of brown eumelanin in the absence of other pigments causes yellow (blond) color hair.

Spectroscopic studies of the biosynthesis of eumelanin showed that it takes place in three chromophoric phases. The first phase corresponds to the formation of the red pigment L-dopachrome (λmax 475 nm) (see L-dopa and L-dopachrome biosynthesis). The second phase corresponds to a purple intermediate, which was designated melanochrome, with a broad absorption maximum at 540 nm, and the third phase is characterized by a general absorption due to eumelanin.

The oxidation of L-dopachrome to melanochrome occurs spontaneously in vitro but has been shown to be under enzymatic control in vivo. L-dopachrome is converted into two compounds - a spontaneous decarboxylation to 5,6-dihydroxyindole, and an enzymatic tautomerization to 5,6-dihydroxyindole-2-carboxylate [PMID 4031539]. Both of these products are then oxidized to quinones, which are polymerized to form melanochrome and eventually eumelanin.

In vertebrates, the pathway involves the activities of three related proteins, all members of the tyrosinase gene family: tyrosinase (HS01248), tyrosinase-related protein 1 (G-11989) and tyrosinase-related protein 2 (G-11991).

The enzymatic activities of tyrosinase and tyrosinase-related protein 2 (L-dopachrome tautomerase) are well established. Tyrosinase is the initial, rate-limiting enzyme of melanogenesis, catalyzing the first two steps from L-tyrosine via L-dopa to dopaquinone, which goes through a series of spontaneous reactions yielding L-dopachrome (see L-dopa and L-dopachrome biosynthesis). Subsequently, the G-11991-encoded L-dopachrome tautomerase converts L-dopachrome into 5,6-dihydroxyindole-2-carboxylate (DHICA).

The role of the third family member, G-11989, is less clear. Despite its structural similarity to Tyr and Dct, the enzymatic function of Tyrp1 is controversial and might be species-specific [PMID 11775055]. A MONOMER-15620 (DHICA oxidase) activity has been demonstrated for the murine G-11989 protein [PMID 8027058, 7813420, 7855068], but in humans HS01248 and not TYRP1 performs this function [PMID 9758418, 11171088]. As Tyr and Tyrp1 are part of the ‘melanogenic complex’ and are known to form heterodimers, it is possible that the main function of human Tyrp1 is to stabilize tyrosinase [PMID 7787879, 9822646, 18042623].

The two products of L-dopachrome oxidation, indole-5,6-quinone and indole-5,6-quinone-2-carboxylate, polymerize to form a mixture of different dimers and trimers, known under the name melanochrome. The polymerization can be induced by the presence of certain metal ions such as Ni2+ or Zn2+, but could also be catalyzed enzymatically by tyrosinase or by peroxidases. Different routes were shown to result in the formation of different compounds. For example, studies using 5,6-dihydroxyindole as substrate found that the predominant product was the 2-2'-linked dimer 2-(5,6-dihydroxy-1H-indol-2-yl)-1H-indole-5,6-diol when metal ions were added, but the 2-4'-linked dimer 2-(5,6-dihydroxy-1H-indol-4-yl)-1H-indole-5,6-diol when tyrosinase was added. When peroxidase was added to the reaction, the 2-4'-linked dimer was still formed, but a third product, the 2-7'-linked dimer 2-(5,6-dihydroxy-1H-indol-7-yl)-1H-indole-5,6-diol was also present. Similarly, when indole-5,6-quinone-2-carboxylate was used as substrate, the predominant product was the 4-4'-linked dimer 4-(2-carboxylato-5,6-dihydroxy-1H-indol-4-yl)-5,6-dihydroxy-1H-indole-2-carboxylate when metal ions were added, but the 4-7'-linked dimer 7-(2-carboxylato-5,6-dihydroxy-1H-indol-4-yl)-5,6-dihydroxy-1H-indole-2-carboxylate when tyrosinase was added.

Defects in TYR result in various forms of albinism. Mutations in TYRP1 in mice result in brown fur, but mutations in the human gene result in a form of oculocutaneous albinism (OCA3).
